Glycine cleavage in Ciceribacter thiooxidans F43B

Genome GCF_014126615.1 (Alphaproteobacteria); 5 of 5 orthologous groups present.

- GcvP1, Glycine cleavage system protein P (pyridoxal-binding), N-terminal domain (COG0403; EC 1.4.4.2): H4I97_RS06505 (WP_182307094.1, 954 aa)
- GcvP2, Glycine cleavage system protein P (pyridoxal-binding), C-terminal domain (COG1003; EC 1.4.4.2): H4I97_RS06505 (WP_182307094.1, 954 aa)
- GcvT, Glycine cleavage system protein T (aminomethyltransferase) (COG0404; EC 2.1.2.10): H4I97_RS01755 (WP_182306247.1, 853 aa), H4I97_RS02700 (WP_182306416.1, 997 aa), H4I97_RS06515 (WP_244658761.1, 356 aa), H4I97_RS18145 (WP_182308283.1, 805 aa), H4I97_RS18150 (WP_182308284.1, 813 aa)
- GcvH, Glycine cleavage system protein H (lipoate-binding) (COG0509): H4I97_RS06510 (WP_182307095.1, 120 aa)
- Lpd, Dihydrolipoyl dehydrogenase (COG1249; EC 1.8.1.4): H4I97_RS00420 (WP_182306026.1, 468 aa), H4I97_RS01175 (WP_182306151.1, 466 aa), H4I97_RS05955 (WP_182306999.1, 462 aa), H4I97_RS08025 (WP_182307368.1, 481 aa), H4I97_RS19495 (WP_244658874.1, 719 aa)
